A KEGG organism pathway
Organism: Candidatus Uzinura diaspidicola (Prokaryotes > Bacteria > Bacteroidota > Uzinura)
The steps and any description are KEGG's general ones. This genome's genes are matched to them by orthology.

Reaction sequence 1 (genes listed for only part of it):
Step 1: 5-Phospho-alpha-D-ribose 1-diphosphate <=> 1-(5-Phospho-D-ribosyl)-ATP. 1-(5-Phospho-D-ribosyl)-ATP + Diphosphate <=> ATP + 5-Phospho-alpha-D-ribose 1-diphosphate (R01071, EC 2.4.2.17). Catalysed by ATP phosphoribosyltransferase: hisG (ASNER_037).
Step 2: 1-(5-Phospho-D-ribosyl)-ATP => Phosphoribosyl-AMP. 1-(5-Phospho-D-ribosyl)-ATP + H2O <=> Phosphoribosyl-AMP + Diphosphate (R04035, EC 3.6.1.31). Catalysed by phosphoribosyl-AMP cyclohydrolase / phosphoribosyl-ATP pyrophosphohydrolase: hisI (ASNER_042).
Step 3: Phosphoribosyl-AMP => 5-(5-Phospho-D-ribosylaminoformimino)-1-(5-phosphoribosyl)-imidazole-4-carboxamide. Phosphoribosyl-AMP + H2O <=> 5-(5-Phospho-D-ribosylaminoformimino)-1-(5-phosphoribosyl)-imidazole-4-carboxamide (R04037, EC 3.5.4.19). Catalysed by phosphoribosyl-AMP cyclohydrolase / phosphoribosyl-ATP pyrophosphohydrolase: hisI.
Step 4: 5-(5-Phospho-D-ribosylaminoformimino)-1-(5-phosphoribosyl)-imidazole-4-carboxamide <=> N-(5'-Phospho-D-1'-ribulosylformimino)-5-amino-1-(5''-phospho-D-ribosyl)-4-imidazolecarboxamide (R04640, EC 5.3.1.16). Catalysed by phosphoribosylformimino-5-aminoimidazole carboxamide ribotide isomerase: hisA (ASNER_040).
Step 5: N-(5'-Phospho-D-1'-ribulosylformimino)-5-amino-1-(5''-phospho-D-ribosyl)-4-imidazolecarboxamide => D-erythro-1-(Imidazol-4-yl)glycerol 3-phosphate. N-(5'-Phospho-D-1'-ribulosylformimino)-5-amino-1-(5''-phospho-D-ribosyl)-4-imidazolecarboxamide + L-Glutamine <=> D-erythro-1-(Imidazol-4-yl)glycerol 3-phosphate + 1-(5'-Phosphoribosyl)-5-amino-4-imidazolecarboxamide + L-Glutamate (R04558, EC 4.3.2.10). Catalysed by imidazole glycerol-phosphate synthase subunit HisF: hisF (ASNER_041); imidazole glycerol-phosphate synthase subunit HisH: hisH (ASNER_039).
Step 6: D-erythro-1-(Imidazol-4-yl)glycerol 3-phosphate => 3-(Imidazol-4-yl)-2-oxopropyl phosphate. D-erythro-1-(Imidazol-4-yl)glycerol 3-phosphate <=> 3-(Imidazol-4-yl)-2-oxopropyl phosphate + H2O (R03457, EC 4.2.1.19). Catalysed by imidazoleglycerol-phosphate dehydratase / histidinol-phosphatase: hisB (ASNER_038).
Step 7: 3-(Imidazol-4-yl)-2-oxopropyl phosphate <=> L-Histidinol phosphate. Reaction R03243. No gene is listed for this step.
Step 8: L-Histidinol phosphate => L-Histidinol. L-Histidinol phosphate + H2O <=> L-Histidinol + Orthophosphate (R03013, EC 3.1.3.15). Catalysed by imidazoleglycerol-phosphate dehydratase / histidinol-phosphatase: hisB.
Step 9: L-Histidinol => L-Histidinal. Reaction R03012. No gene is listed for this step.
Step 10: L-Histidinal => L-Histidine. Reaction R01163. No gene is listed for this step.

Name of this pathway: Histidine metabolism - Candidatus Uzinura diaspidicola
KEGG pathway udi00340
Class: Metabolism > Amino acid metabolism
